CMP-3-deoxy-D-manno-octulosonate biosynthesis in Paraburkholderia polaris

Class: Nucleotide-sugar biosynthesis. Proteins placed by automatic annotation (unreviewed entries).

Sub-pathway: CMP-3-deoxy-D-manno-octulosonate from 3-deoxy-D-manno-octulosonate and CTP
Step 1 of 1: 3-deoxy-manno-octulosonate cytidylyltransferase (EC 2.7.7.38). Genes: kdsB (HHL24_30470, A0A848ISY8)
  3-deoxy-alpha-D-manno-oct-2-ulosonate + CTP = CMP-3-deoxy-beta-D-manno-octulosonate + diphosphate [RHEA:23448]
